Phosphatidylethanolamine biosynthesis in Babesia bovis

Class: Phospholipid metabolism. Proteins placed by automatic annotation (unreviewed entries).

Other members. Genes: BBOV_I004300 (A7AWT3)
